EMBL GEMs Pseudoalteromonas atlantica T6c: Carbohydrates and related molecules
Organism: Pseudoalteromonas atlantica T6c
5 reactions and 5 genes.
The model file names no subsystems; reactions are grouped by the subsystem or pathway that their identifiers have in BiGG, VMH, KEGG or MetaCyc, so a group may be only a fragment of its pathway.

reaction | equation | compartment | EC | gene rule | PMID
AAMYL_1: Alpha amylase | Starch → Dextrin | extracellular space | 3.2.1.1 | WP_049765961.1 | -
ALDD3: Aldehyde dehydrogenase  propanal  NAD | H2O + NAD+ + Propanal → 2 H+ + NADH + Propionate (n-C3:0) | cytosol | - | WP_011573091.1 or WP_011576471.1 | -
FORAMD | H2O + Formamide → Formate + Ammonium | cytosol | 3.5.1.49 | WP_011574351.1 | -
GLXCBL: Glyoxalate carboligase | 2 Glyoxylate + H+ → CO2 + 2 Hydroxy 3 oxopropanoate | cytosol | 4.1.1.47 | - | -
HOXPRx: 2 hydroxy 3 oxopropionate reductase  NAD | (R)-Glycerate + NAD+ ⇌ H+ + NADH + 2 Hydroxy 3 oxopropanoate | cytosol | 1.1.1, 1.1.1.60 | WP_011574977.1 | -

Genes: WP_049765961.1, WP_011573091.1, WP_011576471.1, WP_011574351.1, WP_011574977.1